# Terpenoid backbone biosynthesis - Methyloceanibacter caenitepidi
KEGG pathway mcg00900
Organism: Methyloceanibacter caenitepidi (Prokaryotes > Bacteria > Alphaproteobacteria > Methyloceanibacter)
Genes are placed on KEGG's reference pathway by orthology. The organism may not use every step.
Only part of this genome's gene assignments is listed here.
Class: Metabolism > Metabolism of terpenoids and polyketides

[C5 isoprenoid biosynthesis, non-mevalonate pathway (module M00096, complete in this genome)]
Step 1: D-Glyceraldehyde 3-phosphate + Pyruvate <=> 1-Deoxy-D-xylulose 5-phosphate. Pyruvate + D-Glyceraldehyde 3-phosphate <=> 1-Deoxy-D-xylulose 5-phosphate + CO2 (R05636, EC 2.2.1.7). Catalysed by 1-deoxy-D-xylulose-5-phosphate synthase: GL4_1078.
Step 2: 1-Deoxy-D-xylulose 5-phosphate => 2-C-Methyl-D-erythritol 4-phosphate. 2-C-Methyl-D-erythritol 4-phosphate + NADP+ <=> 1-Deoxy-D-xylulose 5-phosphate + NADPH + H+ (R05688, EC 1.1.1.267). Catalysed by 1-deoxy-D-xylulose-5-phosphate reductoisomerase: GL4_2096.
Step 3: 2-C-Methyl-D-erythritol 4-phosphate => 4-(Cytidine 5'-diphospho)-2-C-methyl-D-erythritol. 2-C-Methyl-D-erythritol 4-phosphate + CTP <=> 4-(Cytidine 5'-diphospho)-2-C-methyl-D-erythritol + Diphosphate (R05633, EC 2.7.7.60). Catalysed by 2-C-methyl-D-erythritol 4-phosphate cytidylyltransferase / 2-C-methyl-D-erythritol 2,4-cyclodiphosphate synthase: GL4_2144.
Step 4: 4-(Cytidine 5'-diphospho)-2-C-methyl-D-erythritol => 2-Phospho-4-(cytidine 5'-diphospho)-2-C-methyl-D-erythritol. 4-(Cytidine 5'-diphospho)-2-C-methyl-D-erythritol + ATP <=> 2-Phospho-4-(cytidine 5'-diphospho)-2-C-methyl-D-erythritol + ADP (R05634, EC 2.7.1.148). Catalysed by 4-diphosphocytidyl-2-C-methyl-D-erythritol kinase: GL4_1033.
Step 5: 2-Phospho-4-(cytidine 5'-diphospho)-2-C-methyl-D-erythritol => 2-C-Methyl-D-erythritol 2,4-cyclodiphosphate. 2-Phospho-4-(cytidine 5'-diphospho)-2-C-methyl-D-erythritol <=> 2-C-Methyl-D-erythritol 2,4-cyclodiphosphate + CMP (R05637, EC 4.6.1.12). Catalysed by 2-C-methyl-D-erythritol 4-phosphate cytidylyltransferase / 2-C-methyl-D-erythritol 2,4-cyclodiphosphate synthase: GL4_2144.
Step 6: 2-C-Methyl-D-erythritol 2,4-cyclodiphosphate => 1-Hydroxy-2-methyl-2-butenyl 4-diphosphate. 2-C-Methyl-D-erythritol 2,4-cyclodiphosphate + 2 Reduced ferredoxin <=> 1-Hydroxy-2-methyl-2-butenyl 4-diphosphate + H2O + 2 Oxidized ferredoxin (R08689, EC 1.17.7.1). Catalysed by (E)-4-hydroxy-3-methylbut-2-enyl-diphosphate synthase: GL4_0028. Alternatively: 1-Hydroxy-2-methyl-2-butenyl 4-diphosphate + H2O + Oxidized flavodoxin <=> 2-C-Methyl-D-erythritol 2,4-cyclodiphosphate + Reduced flavodoxin (R10859, EC 1.17.7.3). Catalysed by (E)-4-hydroxy-3-methylbut-2-enyl-diphosphate synthase: GL4_0028.
Step 7: 1-Hydroxy-2-methyl-2-butenyl 4-diphosphate => Isopentenyl diphosphate. 1-Hydroxy-2-methyl-2-butenyl 4-diphosphate + 2 Reduced ferredoxin + 2 H+ <=> Isopentenyl diphosphate + 2 Oxidized ferredoxin + H2O (R05884, EC 1.17.7.4). Catalysed by 4-hydroxy-3-methylbut-2-en-1-yl diphosphate reductase: GL4_1004.
Step 8: Isopentenyl diphosphate <=> Dimethylallyl diphosphate (R01123, EC 5.3.3.2). Catalysed by isopentenyl-diphosphate Delta-isomerase: GL4_3106.

[C10-C20 isoprenoid biosynthesis, bacteria (module M00364, complete in this genome)]
Step 1: Dimethylallyl diphosphate + Isopentenyl diphosphate => Geranyl diphosphate. Dimethylallyl diphosphate + Isopentenyl diphosphate <=> Diphosphate + Geranyl diphosphate (R01658, EC 2.5.1.1). Catalysed by farnesyl diphosphate synthase: GL4_0026.
Step 2: Geranyl diphosphate + Isopentenyl diphosphate => trans,trans-Farnesyl diphosphate. Geranyl diphosphate + Isopentenyl diphosphate <=> Diphosphate + trans,trans-Farnesyl diphosphate (R02003, EC 2.5.1.10). Catalysed by farnesyl diphosphate synthase: GL4_0026.
Step 3: trans,trans-Farnesyl diphosphate + Isopentenyl diphosphate => Geranylgeranyl diphosphate. Reaction R02061.

[Further reactions]
1-Hydroxy-2-methyl-2-butenyl 4-diphosphate => Dimethylallyl diphosphate. Dimethylallyl diphosphate + 2 Oxidized ferredoxin + H2O <=> 1-Hydroxy-2-methyl-2-butenyl 4-diphosphate + 2 Reduced ferredoxin + 2 H+ (R08210, EC 1.17.7.4). Catalysed by 4-hydroxy-3-methylbut-2-en-1-yl diphosphate reductase: GL4_1004.
trans,trans-Farnesyl diphosphate => di-trans,poly-cis-Undecaprenyl diphosphate. trans,trans-Farnesyl diphosphate + 8 Isopentenyl diphosphate <=> di-trans,poly-cis-Undecaprenyl diphosphate + 8 Diphosphate (R06447, EC 2.5.1.31). Catalysed by undecaprenyl diphosphate synthase: GL4_2094.
trans,trans-Farnesyl diphosphate => all-trans-Octaprenyl diphosphate. trans,trans-Farnesyl diphosphate + 5 Isopentenyl diphosphate <=> all-trans-Octaprenyl diphosphate + 5 Diphosphate (R09248, EC 2.5.1.90). Catalysed by octaprenyl-diphosphate synthase: GL4_1034.

[Modules complete in this genome]
C10-C20 isoprenoid biosynthesis, bacteria (M00364)
C5 isoprenoid biosynthesis, non-mevalonate pathway (M00096)
